RNA processing > organelle machinery > RNA homeostasis > plastidial mRNA stabilisation > mRNA chaperone (RLSB/BSF)
Spirodela polyrhiza, MapMan bin assignment (MapMan store resource 545)

Identifier: 16.6.3.3.10
Parent bin: RNA processing > organelle machinery > RNA homeostasis > plastidial mRNA stabilisation

Genes assigned to this bin (1):
- spipo21g0017400
